A KEGG organism pathway
Organism: Nocardiopsis sp. LDBS0036 (Prokaryotes > Bacteria > Actinomycetota > Nocardiopsis)
Projected from a reference pathway through KEGG orthologs, so not all of it need apply to this organism.
Only part of this genome's gene assignments is listed here.

Reactions:
  4-Hydroxy-2-oxopentanoate => Pyruvate + Acetaldehyde. Acetaldehyde + Pyruvate <=> 4-Hydroxy-2-oxopentanoate (R00750, EC 4.1.3.39). Catalysed by 4-hydroxy 2-oxovalerate aldolase: UIS43_04965.
  2-Hydroxymuconate <=> gamma-Oxalocrotonate (R03966, EC 5.3.2.6). Catalysed by 4-oxalocrotonate tautomerase: UIS43_03640.

Name of this pathway: Dioxin degradation - Nocardiopsis sp. LDBS0036
KEGG pathway nocb00621
Class: Metabolism > Xenobiotics biodegradation and metabolism
